Biotin biosynthesis in Alterirhizorhabdus solaris

Class: Cofactor biosynthesis. Proteins placed by automatic annotation (unreviewed entries).

Sub-pathway: 7,8-diaminononanoate from 8-amino-7-oxononanoate (SAM route)
Step 1 of 1: adenosylmethionine--8-amino-7-oxononanoate transaminase (EC 2.6.1.62). Genes: bioA (FOY91_11205, A0A558R380)
  (8S)-8-amino-7-oxononanoate + S-adenosyl-L-methionine = S-adenosyl-4-methylsulfanyl-2-oxobutanoate + (7R,8S)-7,8-diammoniononanoate [RHEA:16861]

Sub-pathway: biotin from 7,8-diaminononanoate
Step 1 of 2. Genes: FOY91_17060 (A0A558QWD2), FOY91_11200 (A0A558R369)
  (7R,8S)-8-amino-7-(carboxyamino)nonanoate + ATP = (4R,5S)-dethiobiotin + ADP + phosphate + H(+) [RHEA:63684]
Step 2 of 2: biotin synthase (EC 2.8.1.6). Genes: bioB (FOY91_01355, A0A558RCZ2)
  (4R,5S)-dethiobiotin + (sulfur carrier)-SH + 2 reduced [2Fe-2S]-[ferredoxin] + 2 S-adenosyl-L-methionine = (sulfur carrier)-H + biotin + 2 5'-deoxyadenosine + 2 L-methionine + 2 oxidized [2Fe-2S]-[ferredoxin] [RHEA:22060]
